A KEGG organism pathway
Organism: Marmota marmota marmota (Alpine marmot) (Eukaryotes > Animals > Mammals > Rodents)
Derived from the reference map by orthology, which does not show that the pathway is active here.

## Interactions and regulation (reference wiring, genes placed by orthology)
  Key: -> activation, -| inhibition, => induced expression, =| repressed expression, --- binding, -+- dissociation, ..> indirect effect, -/- lost interaction, ... state change.
  Hpse/Hpse2 ... Sdc1
  Sdc1 -> Mapk3/Mapk1 (phosphorylation, indirect effect)
  Mapk3/Mapk1 => Mmp9; Plau; Plaur (indirect effect)
  Mmp9 -| Sdc1
  Erbb2 -> Grb2
  Erbb2 --- Cd44
  Cd44 -> Vav3/Vav1/Vav2
  Cd44 --- Hyaluronic acid
  Vav3/Vav1/Vav2 -> Rac1
  Grb2 -> Hras group (Hras, Kras, Nras, Rras, Rras2, Mras) (indirect effect)
  Hras group -> Braf/Raf1/Araf
  Braf/Raf1/Araf -> Map2k1/Map2k2 (phosphorylation)
  Map2k1/Map2k2 -> Mapk3/Mapk1 (phosphorylation)
  Col1a2/Col1a1 -> Itga2/Itgb1
  Vtn -> Itgav/Itgb3
  Vtn --- Heparan sulfate
  Heparan sulfate --- Itga2/Itgb1
  Sdc1 -> Itgav/Itgb3
  Cd44 --- Cdc42; Iqgap1
  Iqgap1 -> Mapk3/Mapk1
  Mapk3/Mapk1 phosphorylates Elk1 and Esr1
  Esr1 => Ccnd1
  Elk1 => Ccnd1
  Cdc42 -> Pak1
  Pak1 --- Flna; Tiam1
  Tiam1 -> Rac1
  Rac1 ..> Pak1
  the complex of Cdc42 + Iqgap1 --- Actb group (Actb, Actg1, 107135766 [ACTB_G1], 107149958 [ACTB_G1], 107158205 [ACTB_G1])
  Fn1 --- Heparan sulfate
  Fn1 -> Itgav/Itgb5
  Binding domain for HGF in heparin/heparan sulfate --- Hgf
  Hgf -> Met
  Met -> Gab1; Grb2
  Braf/Raf1/Araf -> Mapk3/Mapk1 (phosphorylation, indirect effect)
  Gab1 -> Pik3cb group (Pik3cb, Pik3ca, Pik3cd, Pik3r1, Pik3r3, Pik3r2)
  Pik3cb group -> Akt3/Akt1/Akt2 (phosphorylation, indirect effect)
  Cd44 -> Tiam1; Arhgef1; Arhgef12
  Arhgef12 -> Rhoa/107142324 [RHOA]/107153326 [RHOA]
  Rhoa/107142324 [RHOA]/107153326 [RHOA] -> Plce1
  Plce1 ..> Itpr1/Itpr2/Itpr3
  Itpr1/Itpr2/Itpr3 -> Camk2d group (Camk2d, Camk2a, Camk2b, Camk2g) (indirect effect)
  Camk2d group phosphorylates Flna
  Arhgef1 --- Rhoa/107142324 [RHOA]/107153326 [RHOA]
  Rhoa/107142324 [RHOA]/107153326 [RHOA] --- Rock1/Rock2
  Rock1/Rock2 ..> Ank1/Ank2/Ank3
  Rock1/Rock2 -> Gab1; Slc9a1; Ppp1cb group (Ppp1cb, Ppp1cc, Ppp1ca, Ppp1r12a, Ppp1r12b, Ppp1r12c, 107149865 [PPP1C]) (phosphorylation)
  Ank1/Ank2/Ank3 --- Tiam1
  Fn1 -> Itga5/Itgb1
  Sdc1 -> Wnt1
  Wnt1 -> Fzd2 group (Fzd2, Fzd3, Fzd4, Fzd6, Fzd7, Fzd1, Fzd9, Fzd10, 107140236 [FZD5_8])
  Fzd2 group -> Ctnnb1 (indirect effect)
  Ezr -> Actb group
  Cd44 --- Ank1/Ank2/Ank3
  Ank1/Ank2/Ank3 -> Itpr1/Itpr2/Itpr3
  Cd44 --- Nanog/107141313 [NANOG]; Twist1/Twist2
  Nanog/107141313 [NANOG] --- the complex of Ddx5 + Drosha; Stat3
  Fgfr1 -> Frs2; Plcg1/Plcg2
  Plcg1/Plcg2 -> Prkca/Prkcb/Prkcg (indirect effect)
  Frs2 -> the complex of Grb2 + Ptpn11/107136763 [PTPN11] (indirect effect)
  the complex of Grb2 + Ptpn11/107136763 [PTPN11] -> Sos1/Sos2
  Sos1/Sos2 -> Hras group
  Hras group -> Mapk3/Mapk1 (phosphorylation, indirect effect)
  Rdx -> Actb group
  Msn/107136194 [MSN]/107161116 [MSN] -> Actb group
  Fn1 --- Binding domain for FGF2 in heparin/heparan sulfate
  Fn1 -> Sdc4
  Sdc4 -> Prkca; Pxn; Ptk2
  the complex of Egfr + Cav1/Cav2/Cav3 ..> Cd63
  Binding domain for FGF2 in heparin/heparan sulfate --- Hbegf
  Hbegf -> Egfr
  Egfr -> Mapk3/Mapk1 (phosphorylation, indirect effect)
  Gpc1 -> Hbegf
  Fgfr1 -> Mapk3/Mapk1 (phosphorylation, indirect effect)
  Dcn --- Igf1; Egfr; the complex of 107141269 [TLR2] + Tlr4; Erbb2; Met
  Dcn -| Tgfb1
  Igf1 --- Igf1r
  Igf1r -> Pik3cb group (phosphorylation)
  Pik3cb group -> Pdpk1 (indirect effect)
  Akt3/Akt1/Akt2 -> Mtor (indirect effect)
  Mtor -> Rps6kb1/Rps6kb2 (phosphorylation)
  Rps6kb1/Rps6kb2 -> the complex of Eif4b/107133594 [EIF4B] + Rps6/107145533 [RP-S6e]
  Pdpk1 -> Rps6kb1/Rps6kb2 (indirect effect)
  Egfr -> Casp3/107158031 [CASP3]; Mapk3/Mapk1 (indirect effect)
  Mapk3/Mapk1 => Cdkn1a (indirect effect)
  Erbb2 -| Ctnnb1; Myc; Hif1a (indirect effect)
  Myc => Tfap4
  Tfap4 -| Cdkn1a
  Ctnnb1 => Vegfa
  Hif1a => Vegfa
  the complex of 107141269 [TLR2] + Tlr4 => Pdcd4; Tnf; Il12b (indirect effect)
  Met --- Cbl
  Cbl -| Myc; Ctnnb1; Hif1a (indirect effect)
  Cbl => Timp3; Thbs1 (indirect effect)
  Thbs1 -| Mmp2; Mmp9
  Mmp2 -| Vegfa
  Vegfa -| Kdr
  Mmp9 -| Vegfa
  Timp3 -| Mmp2; Mmp9
  Heparan sulfate --- Wnt1 group (Wnt1, Wnt2, Wnt2b, Wnt3a, Wnt3, Wnt4, Wnt5a, Wnt5b, Wnt6, Wnt7b, Wnt8a, Wnt8b, Wnt9a, Wnt9b, Wnt10a, Wnt10b, Wnt11, Wnt16, 107150185 [WNT7])
  Wnt1 group -> Fzd2 group
  Gpc3 -> Igf2; Wnt1 group
  Igf2 -> Igf1r
  Igf1r -> Mapk3/Mapk1 (phosphorylation, indirect effect)
  Shh/Ihh --- Heparan sulfate
  Shh/Ihh -> Gpc3
  Shh/Ihh -+- Ptch1
  Ptch1 --- Smo
  Lum -> Faslg
  Lum -| Mdm2/107153032 [MDM2]/107158442 [MDM2]; Tgfb2
  Faslg -> Fas
  Tgfb2 -> Smad2 (phosphorylation, indirect effect)
  Mdm2/107153032 [MDM2]/107158442 [MDM2] -| Tp53
  Hspg2 -> Itga2/Itgb1; Vegfa
  Hspg2 ... Hspg2
  Itga2/Itgb1 -> Ptpn6; Prkaca/Prkacb/107135580 [PKA]
  Ptpn6 -| Kdr (dephosphorylation)
  Prkaca/Prkacb/107135580 [PKA] -> Ptk2 (phosphorylation)
  Ptk2 -> Mapk14 group (Mapk14, Mapk13, 107134469 [P38], 107134485 [P38], 107160230 [P38])
  Mapk14 group -> Hspb2 (phosphorylation)
  Vegfa -> Kdr
  Heparan sulfate --- Vegfa

## Genes
  Wnt2 (107144491): protein Wnt-2 [K00182]
  Wnt2b (107156150): protein Wnt-2b [K00182]
  Wnt3a (107153302): protein Wnt-3a [K00312]
  Wnt3 (107160515): proto-oncogene Wnt-3 [K00312]
  Wnt4 (107142152): protein Wnt-4 [K00408]
  Wnt5a (107149617): LOW QUALITY PROTEIN: protein Wnt-5a [K00444]
  Wnt5b (107155012): protein Wnt-5b isoform X3 [K00444]
  Wnt6 (107138480): protein Wnt-6 [K00445]
  107150185: wingless-type MMTV integration site family, member 7 [K00572]
  Wnt7b (107155744): protein Wnt-7b [K00572]
  Wnt8a (107141176): protein Wnt-8a [K00714]
  Wnt8b (107149946): protein Wnt-8b [K00714]
  Pik3cb (107143149): phosphatidylinositol 4,5-bisphosphate 3-kinase catalytic subunit beta isoform isoform X1 [K00922; EC 2.7.1.153]
  Pik3ca (107149519): phosphatidylinositol 4,5-bisphosphate 3-kinase catalytic subunit alpha isoform [K00922; EC 2.7.1.153]
  Pik3cd (107155522): phosphatidylinositol 4,5-bisphosphate 3-kinase catalytic subunit delta isoform isoform X1 [K00922; EC 2.7.1.153]
  Wnt9a (107153234): protein Wnt-9a isoform X1 [K01064]
  Wnt9b (107160533): protein Wnt-9b [K01064]
  Plcg1 (107138082): 1-phosphatidylinositol 4,5-bisphosphate phosphodiesterase gamma-1 [K01116; EC 3.1.4.11]
  Plau (107158155): urokinase-type plasminogen activator [K01348; EC 3.4.21.73]
  Wnt10a (107138402): protein Wnt-10a [K01357]
  Wnt10b (107148595): protein Wnt-10b isoform X1 [K01357]
  107154779: procathepsin L isoform X1 [K01365; EC 3.4.22.15]
  107157617: procathepsin L [K01365; EC 3.4.22.15]
  107157645: procathepsin L-like isoform X1 [K01365; EC 3.4.22.15]
  Wnt11 (107135499): protein Wnt-11 isoform X1 [K01384]
  Mmp2 (107144864): 72 kDa type IV collagenase [K01398; EC 3.4.24.24]
  Mmp9 (107136735): matrix metalloproteinase-9 [K01403; EC 3.4.24.35]
  Wnt16 (107144604): protein Wnt-16 [K01558]
  Ctnnb1 (107145471): catenin beta-1 [K02105]
  Casp3 (107142678): caspase-3 isoform X1 [K02187; EC 3.4.22.56]
  107158031: caspase-3-like [K02187; EC 3.4.22.56]
  Fzd2 (107150685): frizzled-2 [K02235]
  Fzd3 (107153882): frizzled-3 [K02329]
  Fzd4 (107156646): frizzled-4 [K02354]
  107140236: frizzled 5/8 [K02375]
  Fzd6 (107142849): frizzled-6 isoform X1 [K02376]
  Fzd7 (107138616): frizzled-7 [K02432]
  Fzd1 (107156284): frizzled-1 [K02432]
  Pik3r1 (107139438): phosphatidylinositol 3-kinase regulatory subunit alpha isoform X2 [K02649]
  Pik3r3 (107141811): phosphatidylinositol 3-kinase regulatory subunit gamma [K02649]
  Pik3r2 (107145061): phosphatidylinositol 3-kinase regulatory subunit beta [K02649]
  Prkca (107158309): protein kinase C alpha type [K02677; EC 2.7.11.13]
  Hras (107157108): GTPase HRas isoform X1 [K02833]
  Fzd9 (107147043): frizzled-9 [K02842]
  Fzd10 (107159092): frizzled-10 [K02842]
  107145533: small subunit ribosomal protein S6e [K02991]
  Rps6 (107156498): small subunit ribosomal protein S6e [K02991]
  Sos1 (107137015): son of sevenless homolog 1 [K03099]
  Sos2 (107143517): son of sevenless homolog 2 [K03099]
  Tnf (107143715): tumor necrosis factor [K03156]
  Wnt1 (107148723): proto-oncogene Wnt-1 [K03209]
  107133594: translation initiation factor 4B [K03258]
  Eif4b (107148750): translation initiation factor 4B [K03258]
  Drosha (107151165): ribonuclease 3 [K03685; EC 3.1.26.3]
  Plaur (107151386): plasminogen activator, urokinase receptor [K03985]
  107135580: cAMP-dependent protein kinase catalytic subunit beta [K04345; EC 2.7.11.11]
  Prkaca (107144974): cAMP-dependent protein kinase catalytic subunit alpha [K04345; EC 2.7.11.11]
  Prkacb (107158295): cAMP-dependent protein kinase catalytic subunit beta isoform X1 [K04345; EC 2.7.11.11]
  Egfr (107146095): epidermal growth factor receptor isoform X1 [K04361; EC 2.7.10.1]
  Fgfr1 (107155394): fibroblast growth factor receptor 1 isoform X2 [K04362; EC 2.7.10.1]
  Grb2 (107157785): growth factor receptor-bound protein 2 [K04364]
  Braf (107149118): serine/threonine-protein kinase B-raf isoform X7 [K04365; EC 2.7.11.1]
  Raf1 (107150090): RAF proto-oncogene serine/threonine-protein kinase isoform X2 [K04366; EC 2.7.11.1]
  Map2k1 (107138000): dual specificity mitogen-activated protein kinase kinase 1 isoform X1 [K04368; EC 2.7.12.2]
  Map2k2 (107157283): dual specificity mitogen-activated protein kinase kinase 2 [K04369; EC 2.7.12.2]
  Mapk3 (107146562): mitogen-activated protein kinase 3 [K04371; EC 2.7.11.24]
  Mapk1 (107154676): mitogen-activated protein kinase 1 [K04371; EC 2.7.11.24]
  Elk1 (107144330): ETS domain-containing protein Elk-1 [K04375]
  Myc (107142789): myc proto-oncogene protein [K04377]
  Faslg (107147374): tumor necrosis factor ligand superfamily member 6 [K04389]
  Fas (107153328): tumor necrosis factor receptor superfamily member 6 [K04390]
  Rac1 (107155970): ras-related C3 botulinum toxin substrate 1 isoform X2 [K04392]
  Cdc42 (107142153): cell division control protein 42 homolog isoform X2 [K04393]
  Pak1 (107156771): serine/threonine-protein kinase PAK 1 [K04409; EC 2.7.11.1]
  Flna (107160271): filamin-A [K04437]
  107134469: mitogen-activated protein kinase 12 isoform X1 [K04441; EC 2.7.11.24]
  107134485: mitogen-activated protein kinase 11 [K04441; EC 2.7.11.24]
  Mapk14 (107143838): mitogen-activated protein kinase 14 isoform X1 [K04441; EC 2.7.11.24]
  Mapk13 (107143841): mitogen-activated protein kinase 13 isoform X3 [K04441; EC 2.7.11.24]
  107160230: mitogen-activated protein kinase 12-like isoform X1 [K04441; EC 2.7.11.24]
  Tp53 (107158007): cellular tumor antigen p53 [K04451]
  Akt3 (107140468): RAC-gamma serine/threonine-protein kinase isoform X2 [K04456; EC 2.7.11.1]
  Akt1 (107151082): RAC-alpha serine/threonine-protein kinase isoform X1 [K04456; EC 2.7.11.1]
  Akt2 (107151462): RAC-beta serine/threonine-protein kinase isoform X1 [K04456; EC 2.7.11.1]
  Smad2 (107139517): mothers against decapentaplegic homolog 2 isoform X1 [K04500]
  Ccnd1 (107156886): G1/S-specific cyclin-D1 [K04503]
  107142324: transforming protein RhoA-like [K04513]
  Rhoa (107143485): transforming protein RhoA [K04513]
  107153326: transforming protein RhoA-like [K04513]
  Rock1 (107139600): rho-associated protein kinase 1 isoform X1 [K04514; EC 2.7.11.39]
  Camk2d (107141405): calcium/calmodulin-dependent protein kinase type II subunit delta isoform X9 [K04515; EC 2.7.11.17]
  Camk2a (107142680): calcium/calmodulin-dependent protein kinase type II subunit alpha isoform X1 [K04515; EC 2.7.11.17]
  Camk2b (107146068): calcium/calmodulin-dependent protein kinase type II subunit beta isoform X1 [K04515; EC 2.7.11.17]
  Camk2g (107158156): calcium/calmodulin-dependent protein kinase type II subunit gamma isoform X1 [K04515; EC 2.7.11.17]
  Dcn (107140017): decorin [K04660]
  Rps6kb1 (107150382): ribosomal protein S6 kinase beta-1 isoform X1 [K04688; EC 2.7.11.1]
  Rps6kb2 (107157003): ribosomal protein S6 kinase beta-2 isoform X1 [K04688; EC 2.7.11.1]
  Stat3 (107150570): signal transducer and activator of transcription 3 isoform X1 [K04692]
  Cbl (107145778): E3 ubiquitin-protein ligase CBL isoform X1 [K04707; EC 2.3.2.27]
  Itpr1 (107150041): inositol 1,4,5-trisphosphate receptor type 1 isoform X11 [K04958]
  Itpr2 (107152732): inositol 1,4,5-trisphosphate receptor type 2 isoform X2 [K04959]
  Itpr3 (107143606): inositol 1,4,5-trisphosphate receptor type 3 isoform X1 [K04960]
  Erbb2 (107160020): receptor tyrosine-protein kinase erbB-2 [K05083; EC 2.7.10.1]
  Igf1r (107148359): insulin-like growth factor 1 receptor [K05087; EC 2.7.10.1]
  Kdr (107139241): vascular endothelial growth factor receptor 2 isoform X1 [K05098; EC 2.7.10.1]
  Met (107144489): hepatocyte growth factor receptor isoform X1 [K05099; EC 2.7.10.1]
  Il12b (107148164): interleukin-12 subunit beta [K05425]
  Vegfa (107143955): vascular endothelial growth factor A isoform X1 [K05448]
  Igf1 (107139962): insulin-like growth factor I isoform X1 [K05459]
  Hgf (107144587): hepatocyte growth factor isoform X1 [K05460]
  107135766: actin beta/gamma 1 [K05692]
  107149958: actin beta/gamma 1 [K05692]
  Actb (107155983): actin, cytoplasmic 1 [K05692]
  Actg1 (107157705): actin, cytoplasmic 2 [K05692]
  107158205: actin beta/gamma 1 [K05692]
  Ptpn6 (107154932): tyrosine-protein phosphatase non-receptor type 6 isoform X1 [K05697; EC 3.1.3.48]
  Fn1 (107138669): fibronectin isoform X3 [K05717]
  Itgb1 (107140415): integrin beta-1 isoform X2 [K05719]
  Ptk2 (107142960): focal adhesion kinase 1 isoform X22 [K05725; EC 2.7.10.2]
  Vav3 (107156565): guanine nucleotide exchange factor VAV3 isoform X3 [K05730]
  Vav1 (107157333): proto-oncogene vav [K05730]
  Vav2 (107159137): guanine nucleotide exchange factor VAV2 isoform X1 [K05730]
  Tiam1 (107136135): rho guanine nucleotide exchange factor TIAM1 [K05731]
  Slc9a1 (107142074): sodium/hydrogen exchanger 1 isoform X1 [K05742]
  Pxn (107158669): paxillin [K05760]
  Rdx (107145878): radixin isoform X1 [K05762]
  107136194: moesin [K05763]
  Msn (107155694): moesin [K05763]
  107161116: moesin [K05763]
  Plcg2 (107150868): 1-phosphatidylinositol 4,5-bisphosphate phosphodiesterase gamma-2 isoform X2 [K05859; EC 3.1.4.11]
  Plce1 (107154413): 1-phosphatidylinositol 4,5-bisphosphate phosphodiesterase epsilon-1 isoform X1 [K05860; EC 3.1.4.11]
  Hcls1 (107143255): hematopoietic lineage cell-specific protein isoform X1 [K06106]
  Cttn (107157046): src substrate cortactin [K06106]
  Ptch1 (107157623): protein patched homolog 1 [K06225]
  Smo (107149063): LOW QUALITY PROTEIN: smoothened homolog [K06226]
  Col1a2 (107144457): collagen type I alpha [K06236]
  Col1a1 (107150457): collagen type I alpha [K06236]
  Vtn (107155267): vitronectin [K06251]
  Hspg2 (107141564): basement membrane-specific heparan sulfate proteoglycan core protein [K06255]
  Cd44 (107135754): CD44 antigen [K06256]
  Sdc1 (107137475): syndecan-1 [K06257]
  Ppp1cb (107137392): serine/threonine-protein phosphatase PP1-beta catalytic subunit [K06269; EC 3.1.3.16]
  107149865: serine/threonine-protein phosphatase PP1-beta catalytic subunit [K06269; EC 3.1.3.16]
  Ppp1cc (107156435): serine/threonine-protein phosphatase PP1-gamma catalytic subunit [K06269; EC 3.1.3.16]
  Ppp1ca (107157002): serine/threonine-protein phosphatase PP1-alpha catalytic subunit [K06269; EC 3.1.3.16]
  Ppp1r12a (107140034): protein phosphatase 1 regulatory subunit 12A [K06270]
  Pdpk1 (107146703): 3-phosphoinositide-dependent protein kinase 1 [K06276; EC 2.7.11.1]
  Cav1 (107144488): caveolin-1 isoform X2 [K06278]
  Itga2 (107151937): integrin alpha-2 [K06481]
  Itga5 (107148757): integrin alpha 5 [K06484]
  Itgav (107138529): integrin alpha-V isoform X1 [K06487]
  Itgb3 (107160530): integrin beta-3 [K06493]
  Cd63 (107140208): CD63 antigen [K06497]
  Itgb5 (107143103): integrin beta-5 isoform X2 [K06588]
  Cdkn1a (107143854): cyclin-dependent kinase inhibitor 1 [K06625]
  Mdm2 (107139728): E3 ubiquitin-protein ligase Mdm2 [K06643; EC 2.3.2.27]
  107153032: E3 ubiquitin-protein ligase Mdm2-like [K06643; EC 2.3.2.27]
  107158442: LOW QUALITY PROTEIN: E3 ubiquitin-protein ligase Mdm2-like [K06643; EC 2.3.2.27]
  Mtor (107155502): serine/threonine-protein kinase mTOR [K07203; EC 2.7.11.1]
  107136763: tyrosine-protein phosphatase non-receptor type 11 [K07293; EC 3.1.3.48]
  Ptpn11 (107158652): tyrosine-protein phosphatase non-receptor type 11 isoform X2 [K07293; EC 3.1.3.48]
  Arhgef12 (107145661): rho guanine nucleotide exchange factor 12 [K07532]
  Kras (107152729): GTPase KRas isoform X1 [K07827]
  Nras (107156178): GTPase NRas [K07828]
  Rras (107151242): Ras-related protein R-Ras [K07829]
  Rras2 (107135666): Ras-related protein R-Ras2 [K07830]
  Mras (107143362): Ras-related protein M-Ras [K07831]
  Hpse (107153680): heparanase [K07964; EC 3.2.1.166]
  Hpse2 (107149782): heparanase 2 [K07965; EC 3.2.1.-]
  Ezr (107153130): ezrin [K08007]
  Gpc1 (107138437): glypican 1 [K08107]
  Gpc3 (107159563): glypican 3 [K08109]
  Lum (107140018): lumican [K08122]
  Hif1a (107145894): hypoxia-inducible factor 1-alpha isoform X1 [K08268]
  Hbegf (107141643): heparin-binding EGF-like growth factor [K08523]
  Esr1 (107156275): estrogen receptor isoform X1 [K08550]
  Araf (107144326): serine/threonine-protein kinase A-Raf isoform X1 [K08845; EC 2.7.11.1]
  Twist1 (107152658): twist [K09069]
  Twist2 (125618137): twist [K09069]
  Tfap4 (107146662): transcription factor AP-4 [K09108]
  Ank2 (107141404): ankyrin-2 [K09255]
  Ank3 (107158221): ankyrin-3 [K09259]
  Hoxd10 (107136721): homrobox protein Hox-D10 [K09295]
  Hspb2 (107145862): heat shock protein beta-2 [K09543]
  Gab1 (107141237): GRB2-associated-binding protein 1 [K09593]
  107141269: toll-like receptor 2 [K10159]
  Tlr4 (107152144): toll-like receptor 4 isoform X1 [K10160]
  107141313: homeobox protein Nanog [K10164]
  Nanog (107159915): homeobox protein Nanog [K10164]
  Ank1 (107159642): ankyrin-1 [K10380]
  Shh (107156278): sonic hedgehog protein [K11988]
  Ihh (107138710): indian hedgehog [K11989]
  Ppp1r12b (107140677): protein phosphatase 1 regulatory subunit 12B [K12329]
  Arhgef1 (107151403): rho guanine nucleotide exchange factor 1 isoform X1 [K12330]
  Frs2 (107140067): fibroblast growth factor receptor substrate 2 [K12461]
  Ddx5 (107158351): probable ATP-dependent RNA helicase DDX5 isoform X1 [K12823; EC 5.6.2.7]
  Cav2 (107144487): caveolin-2 [K12958]
  Cav3 (107150176): caveolin-3 [K12959]
  Tgfb1 (107151630): transforming growth factor beta-1 proprotein [K13375]
  Tgfb2 (107140543): transforming growth factor beta-2 proprotein isoform X2 [K13376]
  Igf2 (107157065): insulin-like growth factor II isoform X1 [K13769]
  Sdc4 (107136532): syndecan 4 [K16338]
  Iqgap1 (107148405): Ras GTPase-activating-like protein IQGAP1 [K16848]
  Thbs1 (107138240): thrombospondin-1 isoform X1 [K16857]
  Pdcd4 (107149887): programmed cell death protein 4 [K16865]
  Timp3 (107139917): metalloproteinase inhibitor 3 [K16866]
  Rock2 (107137496): rho-associated protein kinase 2 isoform X6 [K17388; EC 2.7.11.39]
  Ppp1r12c (107158861): protein phosphatase 1 regulatory subunit 12C [K17457]
  Prkcb (107146552): protein kinase C beta type isoform X1 [K19662; EC 2.7.11.13]
  Prkcg (107158898): protein kinase C gamma type [K19663; EC 2.7.11.13]

The pathway described above: Proteoglycans in cancer - Marmota marmota marmota (Alpine marmot)
KEGG pathway mmma05205
Class: Human Diseases > Cancer: overview
